DTDP-L-rhamnose biosynthesis in Paenibacillus baekrokdamisoli

Class: Carbohydrate biosynthesis. Proteins placed by automatic annotation (unreviewed entries).

Member: dTDP-4-dehydrorhamnose 3,5-epimerase (EC 5.1.3.13). Genes: Back11_40450 (A0A3G9IV76)
  dTDP-4-dehydro-6-deoxy-alpha-D-glucose = dTDP-4-dehydro-beta-L-rhamnose [RHEA:16969]
Other members. Genes: Back11_00460 (A0A3G9IYE6), Back11_40430 (A0A3G9JF93)
